Purine metabolism - Ovis canadensis (bighorn sheep)
KEGG pathway ocan00230
Organism: Ovis canadensis (bighorn sheep) (Eukaryotes > Animals > Mammals > Artiodactyla)
Genes are placed on KEGG's reference pathway by orthology. The organism may not use every step.
Only part of this genome's gene assignments is listed here.
Class: Metabolism > Nucleotide metabolism

[De novo purine biosynthesis, PRPP + glutamine => IMP (module M00048, complete in this genome)]
1. 5-Phospho-alpha-D-ribose 1-diphosphate + L-Glutamine => 5-Phosphoribosylamine. 5-Phosphoribosylamine + Diphosphate + L-Glutamate <=> L-Glutamine + 5-Phospho-alpha-D-ribose 1-diphosphate + H2O (R01072, EC 2.4.2.14). Catalysed by amidophosphoribosyltransferase: PPAT (138442553).
2. 5-Phosphoribosylamine => 5'-Phosphoribosylglycinamide. ATP + 5-Phosphoribosylamine + Glycine <=> ADP + Orthophosphate + 5'-Phosphoribosylglycinamide (R04144, EC 6.3.4.13). Catalysed by phosphoribosylamine--glycine ligase / phosphoribosylglycinamide formyltransferase / phosphoribosylformylglycinamidine cyclo-ligase: GART (138418065).
3. 5'-Phosphoribosylglycinamide => 5'-Phosphoribosyl-N-formylglycinamide. 10-Formyltetrahydrofolate + 5'-Phosphoribosylglycinamide <=> Tetrahydrofolate + 5'-Phosphoribosyl-N-formylglycinamide (R04325, EC 2.1.2.2). Catalysed by phosphoribosylamine--glycine ligase / phosphoribosylglycinamide formyltransferase / phosphoribosylformylglycinamidine cyclo-ligase: GART.
4. 5'-Phosphoribosyl-N-formylglycinamide => 2-(Formamido)-N1-(5'-phosphoribosyl)acetamidine. ATP + 5'-Phosphoribosyl-N-formylglycinamide + L-Glutamine + H2O <=> ADP + Orthophosphate + 2-(Formamido)-N1-(5'-phosphoribosyl)acetamidine + L-Glutamate (R04463, EC 6.3.5.3). Catalysed by phosphoribosylformylglycinamidine synthase: PFAS (138447494).
5. 2-(Formamido)-N1-(5'-phosphoribosyl)acetamidine => Aminoimidazole ribotide. ATP + 2-(Formamido)-N1-(5'-phosphoribosyl)acetamidine <=> ADP + Orthophosphate + Aminoimidazole ribotide (R04208, EC 6.3.3.1). Catalysed by phosphoribosylamine--glycine ligase / phosphoribosylglycinamide formyltransferase / phosphoribosylformylglycinamidine cyclo-ligase: GART.
6. Aminoimidazole ribotide => 5-Carboxyamino-1-(5-phospho-D-ribosyl)imidazole. Reaction R07404.
7. 5-Carboxyamino-1-(5-phospho-D-ribosyl)imidazole <=> 1-(5-Phospho-D-ribosyl)-5-amino-4-imidazolecarboxylate. Reaction R07405.
8. 1-(5-Phospho-D-ribosyl)-5-amino-4-imidazolecarboxylate <=> 1-(5'-Phosphoribosyl)-5-amino-4-(N-succinocarboxamide)-imidazole. Reaction R04591.
9. 1-(5'-Phosphoribosyl)-5-amino-4-(N-succinocarboxamide)-imidazole <=> 1-(5'-Phosphoribosyl)-5-amino-4-imidazolecarboxamide. 1-(5'-Phosphoribosyl)-5-amino-4-(N-succinocarboxamide)-imidazole <=> Fumarate + 1-(5'-Phosphoribosyl)-5-amino-4-imidazolecarboxamide (R04559, EC 4.3.2.2). Catalysed by adenylosuccinate lyase: ADSL (138437934).
10. 1-(5'-Phosphoribosyl)-5-amino-4-imidazolecarboxamide => 1-(5'-Phosphoribosyl)-5-formamido-4-imidazolecarboxamide. 10-Formyltetrahydrofolate + 1-(5'-Phosphoribosyl)-5-amino-4-imidazolecarboxamide <=> Tetrahydrofolate + 1-(5'-Phosphoribosyl)-5-formamido-4-imidazolecarboxamide (R04560, EC 2.1.2.3). Catalysed by phosphoribosylaminoimidazolecarboxamide formyltransferase / IMP cyclohydrolase: ATIC (138432869).
11. 1-(5'-Phosphoribosyl)-5-formamido-4-imidazolecarboxamide <=> IMP. IMP + H2O <=> 1-(5'-Phosphoribosyl)-5-formamido-4-imidazolecarboxamide (R01127, EC 3.5.4.10). Catalysed by phosphoribosylaminoimidazolecarboxamide formyltransferase / IMP cyclohydrolase: ATIC.

[Adenine ribonucleotide biosynthesis, IMP => ADP,ATP (module M00049, complete in this genome)]
1. IMP => N6-(1,2-Dicarboxyethyl)-AMP. GTP + IMP + L-Aspartate <=> GDP + Orthophosphate + N6-(1,2-Dicarboxyethyl)-AMP (R01135, EC 6.3.4.4). Catalysed by adenylosuccinate synthase: ADSS2 (138416422), ADSS1 (138423623).
2. N6-(1,2-Dicarboxyethyl)-AMP => AMP. N6-(1,2-Dicarboxyethyl)-AMP <=> Fumarate + AMP (R01083, EC 4.3.2.2). Catalysed by adenylosuccinate lyase: ADSL.
3. AMP <=> ADP. ATP + AMP <=> 2 ADP (R00127, EC 2.7.4.3). Catalysed by adenylate kinase: AK6 (138421845).
4. ADP <=> ATP. ATP + NDP <=> ADP + Nucleoside triphosphate (R00331, EC 2.7.4.6). Catalysed by nucleoside-diphosphate kinase: NME7 (138416444), NME6 (138424812), NME4 (138428699), NME3 (138429237), NME2 (138447548), 138447549.

[Deoxyribonucleotide biosynthesis, ADP/GDP/CDP/UDP => dATP/dGTP/dCTP/dUTP (module M00053, complete in this genome)]
1. ADP => dADP. dADP + Thioredoxin disulfide + H2O <=> Thioredoxin + ADP (R02017, EC 1.17.4.1). Catalysed by ribonucleoside-diphosphate reductase subunit M1: RRM1 (138420321); ribonucleoside-diphosphate reductase subunit M2: RRM2 (138436665), RRM2B (138446289).
2. dADP <=> dATP. ATP + dADP <=> ADP + dATP (R01137, EC 2.7.4.6). Catalysed by nucleoside-diphosphate kinase: NME7, NME6, NME4, NME3, NME2, 138447549.
3. New starting compound: GDP => dGDP. dGDP + Thioredoxin disulfide + H2O <=> GDP + Thioredoxin (R02019, EC 1.17.4.1). Catalysed by ribonucleoside-diphosphate reductase subunit M1: RRM1; ribonucleoside-diphosphate reductase subunit M2: RRM2, RRM2B.
4. dGDP <=> dGTP. ATP + dGDP <=> ADP + dGTP (R01857, EC 2.7.4.6). Catalysed by nucleoside-diphosphate kinase: NME7, NME6, NME4, NME3, NME2, 138447549.
5. New starting compound: CDP => dCDP. dCDP + Thioredoxin disulfide + H2O <=> Thioredoxin + CDP (R02024, EC 1.17.4.1). Catalysed by ribonucleoside-diphosphate reductase subunit M1: RRM1; ribonucleoside-diphosphate reductase subunit M2: RRM2, RRM2B.
6. dCDP => dCTP. ATP + dCDP <=> ADP + dCTP (R02326, EC 2.7.4.6). Catalysed by nucleoside-diphosphate kinase: NME7, NME6, NME4, NME3, NME2, 138447549.
7. New starting compound: UDP => dUDP. dUDP + Thioredoxin disulfide + H2O <=> Thioredoxin + UDP (R02018, EC 1.17.4.1). Catalysed by ribonucleoside-diphosphate reductase subunit M1: RRM1; ribonucleoside-diphosphate reductase subunit M2: RRM2, RRM2B.
8. dUDP => dUTP. ATP + dUDP <=> ADP + dUTP (R02331, EC 2.7.4.6). Catalysed by nucleoside-diphosphate kinase: NME7, NME6, NME4, NME3, NME2, 138447549.

[Adenine ribonucleotide degradation, AMP => Urate (module M00958, partly present)]
1. AMP => IMP. Reaction R00181.
2. IMP => Inosine. IMP + H2O <=> Inosine + Orthophosphate (R01126, EC 3.1.3.5). Catalysed by 5'-nucleotidase: NT5C (138414541), NT5C1A (138418754), NT5C2 (138427517), NT5C1B (138435485), NT5DC4 (138436258).
3. From the substrate of step 1: AMP => Adenosine. AMP + H2O <=> Adenosine + Orthophosphate (R00183, EC 3.1.3.5). Catalysed by 5'-nucleotidase: NT5C, NT5C1A, NT5C2, NT5C1B, NT5DC4.
4. Adenosine => Inosine. Adenosine + H2O <=> Inosine + Ammonia (R01560, EC 3.5.4.4). Catalysed by adenosine deaminase: ADA (138417753).
5. Inosine <=> Hypoxanthine. Reaction R01863.
6. Hypoxanthine => Xanthine. Hypoxanthine + NAD+ + H2O <=> Xanthine + NADH + H+ (R01768, EC 1.17.1.4). Catalysed by xanthine dehydrogenase/oxidase: XDH (138435602). Alternatively: Hypoxanthine + Oxygen + H2O <=> Xanthine + Hydrogen peroxide (R01769, EC 1.17.3.2). Catalysed by xanthine dehydrogenase/oxidase: XDH.
7. Xanthine => Urate. Xanthine + NAD+ + H2O <=> Urate + NADH + H+ (R02103, EC 1.17.1.4). Catalysed by xanthine dehydrogenase/oxidase: XDH. Alternatively: Xanthine + H2O + Oxygen <=> Urate + Hydrogen peroxide (R02107, EC 1.17.3.2). Catalysed by xanthine dehydrogenase/oxidase: XDH.

[Purine degradation, xanthine => urea (module M00546, partly present)]
1. Xanthine => Urate. Reaction R02103 (XDH), as in step 7 of module M00958. Alternatively: Reaction R02107 (XDH), as in step 7 of module M00958.
2. Urate => 5-Hydroxyisourate. Urate + Oxygen + H2O <=> 5-Hydroxyisourate + Hydrogen peroxide (R02106, EC 1.7.3.3). Catalysed by urate oxidase: 138443640.
3. 5-Hydroxyisourate => 5-Hydroxy-2-oxo-4-ureido-2,5-dihydro-1H-imidazole-5-carboxylate. Reaction R06601.
4. 5-Hydroxy-2-oxo-4-ureido-2,5-dihydro-1H-imidazole-5-carboxylate => (S)-Allantoin. 5-Hydroxy-2-oxo-4-ureido-2,5-dihydro-1H-imidazole-5-carboxylate <=> (S)-Allantoin + CO2 (R06604, EC 4.1.1.97). Catalysed by 2-oxo-4-hydroxy-4-carboxy-5-ureidoimidazoline decarboxylase: URAD (138446596).
5. (S)-Allantoin <=> Allantoate. Reaction R02425.
6. Allantoate <=> Urea. Allantoate + H2O <=> (S)-Ureidoglycolate + Urea (R02422, EC 3.5.3.4). Catalysed by allantoicase: ALLC (138433160).

[Guanine ribonucleotide degradation, GMP => Urate (module M00959, partly present)]
1. GMP => Guanosine. GMP + H2O <=> Guanosine + Orthophosphate (R01227, EC 3.1.3.5). Catalysed by 5'-nucleotidase: NT5C, NT5C1A, NT5C2, NT5C1B, NT5DC4.
2. Guanosine <=> Guanine. Reaction R02147.
3. Guanine => Xanthine. Guanine + H2O <=> Xanthine + Ammonia (R01676, EC 3.5.4.3). Catalysed by guanine deaminase: GDA (138433537).
4. Xanthine => Urate. Reaction R02103 (XDH), as in step 7 of module M00958. Alternatively: Reaction R02107 (XDH), as in step 7 of module M00958.

[Guanine ribonucleotide biosynthesis, IMP => GDP,GTP (module M00050, partly present)]
1. IMP => Xanthosine 5'-phosphate. Reaction R01130.
2. Xanthosine 5'-phosphate => GMP. ATP + Xanthosine 5'-phosphate + Ammonia <=> AMP + Diphosphate + GMP (R01230, EC 6.3.5.2). Catalysed by GMP synthase (glutamine-hydrolysing): GMPS (138424658). Alternatively: ATP + Xanthosine 5'-phosphate + L-Glutamine + H2O <=> AMP + Diphosphate + GMP + L-Glutamate (R01231, EC 6.3.5.2). Catalysed by GMP synthase (glutamine-hydrolysing): GMPS.
3. GMP <=> GDP. Reaction R00332.
4. GDP <=> GTP. ATP + GDP <=> ADP + GTP (R00330, EC 2.7.4.6). Catalysed by nucleoside-diphosphate kinase: NME7, NME6, NME4, NME3, NME2, 138447549.

[Further reactions]
D-Ribose 5-phosphate => 5-Phospho-alpha-D-ribose 1-diphosphate. ATP + D-Ribose 5-phosphate <=> AMP + 5-Phospho-alpha-D-ribose 1-diphosphate (R01049, EC 2.7.6.1). Catalysed by ribose-phosphate pyrophosphokinase: 138416147, PRPS1L1 (138439233), PRPS2 (138930141), PRPS1 (138931214).
1-(5'-Phosphoribosyl)-5-amino-4-imidazolecarboxamide <=> 5-Amino-4-imidazolecarboxyamide. 1-(5'-Phosphoribosyl)-5-amino-4-imidazolecarboxamide + Diphosphate <=> 5-Amino-4-imidazolecarboxyamide + 5-Phospho-alpha-D-ribose 1-diphosphate (R04378, EC 2.4.2.7). Catalysed by adenine phosphoribosyltransferase: APRT (138419736).
Hypoxanthine => IMP. IMP + Diphosphate <=> Hypoxanthine + 5-Phospho-alpha-D-ribose 1-diphosphate (R01132, EC 2.4.2.8). Catalysed by hypoxanthine phosphoribosyltransferase: 138439658, HPRT1 (138930461).
Deoxyadenosine => dAMP. ATP + Deoxyadenosine <=> ADP + dAMP (R02089, EC 2.7.1.76). Catalysed by deoxycitidine/deoxyadenosine/deoxyguanosine kinase: DCK (138442614).
dAMP <=> dADP. ATP + dAMP <=> ADP + dADP (R01547, EC 2.7.4.3). Catalysed by adenylate kinase: AK6.
dAMP <=> Deoxyadenosine. dAMP + H2O <=> Deoxyadenosine + Orthophosphate (R02088, EC 3.1.3.5, 3.1.3.89). Catalysed by 5'-nucleotidase: NT5C, NT5C1A, NT5C2, NT5C1B, NT5DC4; 5'-deoxynucleotidase: 138414647, HDDC2 (138445237).
Deoxyadenosine => Deoxyinosine. Deoxyadenosine + H2O <=> Deoxyinosine + Ammonia (R02556, EC 3.5.4.4). Catalysed by adenosine deaminase: ADA.
Adenine => 8-Hydroxyadenine. Adenine + NAD+ + H2O <=> 8-Hydroxyadenine + NADH + H+ (R12987, EC 1.17.1.4). Catalysed by xanthine dehydrogenase/oxidase: XDH.
8-Hydroxyadenine => 2,8-Dihydroxyadenine. 8-Hydroxyadenine + NAD+ + H2O <=> 2,8-Dihydroxyadenine + NADH + H+ (R12988, EC 1.17.1.4). Catalysed by xanthine dehydrogenase/oxidase: XDH.
8-Hydroxyadenine => 2,8-Dihydroxyadenine. 8-Hydroxyadenine + H2O + Oxygen <=> 2,8-Dihydroxyadenine + Hydrogen peroxide (R12990, EC 1.17.3.2). Catalysed by xanthine dehydrogenase/oxidase: XDH.
Adenine => 8-Hydroxyadenine. Adenine + H2O + Oxygen <=> 8-Hydroxyadenine + Hydrogen peroxide (R12989, EC 1.17.3.2). Catalysed by xanthine dehydrogenase/oxidase: XDH.
AMP <=> Adenine. AMP + Diphosphate <=> Adenine + 5-Phospho-alpha-D-ribose 1-diphosphate (R00190, EC 2.4.2.7). Catalysed by adenine phosphoribosyltransferase: APRT.
Adenosine <=> AMP. ATP + Adenosine <=> ADP + AMP (R00185, EC 2.7.1.20). Catalysed by adenosine kinase: ADK (138430175).
Xanthine => Xanthosine 5'-phosphate. Xanthosine 5'-phosphate + Diphosphate <=> Xanthine + 5-Phospho-alpha-D-ribose 1-diphosphate (R02142, EC 2.4.2.8). Catalysed by hypoxanthine phosphoribosyltransferase: 138439658, HPRT1.
Xanthosine 5'-phosphate => Xanthosine. Xanthosine 5'-phosphate + H2O <=> Xanthosine + Orthophosphate (R02719, EC 3.1.3.5). Catalysed by 5'-nucleotidase: NT5C, NT5C1A, NT5C2, NT5C1B, NT5DC4.
ADP => AMP. ADP + H2O <=> AMP + Orthophosphate (R00122, EC 3.6.1.5). Catalysed by apyrase: ENTPD3 (138424378), ENTPD8 (138435280).
P1,P4-Bis(5'-adenosyl)tetraphosphate => ATP. P1,P4-Bis(5'-adenosyl)tetraphosphate + H2O <=> ATP + AMP (R00184, EC 3.6.1.17). Catalysed by bis(5'-nucleosidyl)-tetraphosphatase: NUDT2 (138432582).
ATP => ADP. ATP + H2O <=> ADP + Orthophosphate (R00086, EC 3.6.1.5). Catalysed by apyrase: ENTPD3, ENTPD8.
ATP => AMP. ATP + H2O <=> AMP + Diphosphate (R00087, EC 3.6.1.9). Catalysed by ectonucleotide pyrophosphatase/phosphodiesterase family member 1/3: ENPP3 (138445341), ENPP1 (138445342).
ATP => 3',5'-Cyclic AMP. ATP <=> 3',5'-Cyclic AMP + Diphosphate (R00089, EC 4.6.1.1). Catalysed by adenylate cyclase 1: ADCY1 (138438866); adenylate cyclase 2: ADCY2 (138421786); adenylate cyclase 3: ADCY3 (138436714); adenylate cyclase 4: ADCY4 (138443374); adenylate cyclase 5: ADCY5 (138421320); adenylate cyclase 6: ADCY6 (138435803); adenylate cyclase 7: ADCY7 (138418442); adenylate cyclase 8: ADCY8 (138446174); adenylate cyclase 9: ADCY9 (138429305).
3',5'-Cyclic AMP => AMP. 3',5'-Cyclic AMP + H2O <=> AMP (R00191, EC 3.1.4.17, 3.1.4.53). Catalysed by cAMP-specific phosphodiesterase 4: PDE4D (138421973), PDE4C (138440099), PDE4A (138440928), PDE4B (138442488); dual 3',5'-cyclic-AMP and -GMP phosphodiesterase 11: PDE11A (138433827); calcium/calmodulin-dependent 3',5'-cyclic nucleotide phosphodiesterase: PDE1A (138433800), PDE1B (138435713), PDE1C (138439364); cGMP-dependent 3',5'-cyclic phosphodiesterase: PDE2A (138420013); high affinity cAMP-specific 3',5'-cyclic phosphodiesterase 7: PDE7B (138444879), PDE7A (138445795); high affinity cAMP-specific and IBMX-insensitive 3',5'-cyclic phosphodiesterase 8: PDE8A (138423939), PDE8B (138443286); cAMP and cAMP-inhibited cGMP 3',5'-cyclic phosphodiesterase 10: PDE10A (138445398).
GMP => IMP. IMP + Ammonia + NADP+ <=> GMP + NADPH + H+ (R01134, EC 1.7.1.7). Catalysed by GMP reductase: GMPR (138425686), GMPR2 (138443393).
Guanine => GMP. GMP + Diphosphate <=> Guanine + 5-Phospho-alpha-D-ribose 1-diphosphate (R01229, EC 2.4.2.8). Catalysed by hypoxanthine phosphoribosyltransferase: 138439658, HPRT1.
GDP => GMP. GDP + H2O <=> GMP + Orthophosphate (R00328, EC 3.6.1.5, 3.6.1.6). Catalysed by apyrase: ENTPD3, ENTPD8; ectonucleoside triphosphate diphosphohydrolase 5/6: ENTPD6 (138416982), ENTPD5 (138443897); soluble calcium-activated nucleotidase 1: CANT1 (138415357); ectonucleoside triphosphate diphosphohydrolase 4: ENTPD4 (138432593).
dGMP <=> Deoxyguanosine. dGMP + H2O <=> Deoxyguanosine + Orthophosphate (R01968, EC 3.1.3.5, 3.1.3.89). Catalysed by 5'-nucleotidase: NT5C, NT5C1A, NT5C2, NT5C1B, NT5DC4; 5'-deoxynucleotidase: 138414647, HDDC2.
Deoxyguanosine <=> dGMP. ATP + Deoxyguanosine <=> ADP + dGMP (R01967, EC 2.7.1.113). Catalysed by deoxycitidine/deoxyadenosine/deoxyguanosine kinase: DCK; deoxyguanosine kinase: DGUOK (138437093).
N6-Succino-2-amino-2'-deoxyadenylate => dZMP. N6-Succino-2-amino-2'-deoxyadenylate <=> dZMP + Fumarate (R12851, EC 4.3.2.2). Catalysed by adenylosuccinate lyase: ADSL.
dZDP => dZTP. dZDP + ATP <=> dZTP + ADP (R12853, EC 2.7.4.6). Catalysed by nucleoside-diphosphate kinase: NME7, NME6, NME4, NME3, NME2, 138447549.
GTP => GDP. GTP + H2O <=> GDP + Orthophosphate (R00335, EC 3.6.1.5). Catalysed by apyrase: ENTPD3, ENTPD8.
GTP => GMP. GTP + H2O <=> GMP + Diphosphate (R00426, EC 3.6.1.9). Catalysed by ectonucleotide pyrophosphatase/phosphodiesterase family member 1/3: ENPP3, ENPP1.
Guanosine 3'-diphosphate 5'-triphosphate <=> Guanosine 3',5'-bis(diphosphate). Guanosine 3'-diphosphate 5'-triphosphate + H2O <=> Guanosine 3',5'-bis(diphosphate) + Orthophosphate (R03409, EC 3.6.1.11). Catalysed by exopolyphosphatase: PRUNE1 (138414366).
GTP => 3',5'-Cyclic GMP. GTP <=> 3',5'-Cyclic GMP + Diphosphate (R00434, EC 4.6.1.1, 4.6.1.2). Catalysed by adenylate cyclase 1: ADCY1; adenylate cyclase 2: ADCY2; adenylate cyclase 3: ADCY3; adenylate cyclase 4: ADCY4; adenylate cyclase 5: ADCY5; adenylate cyclase 6: ADCY6; adenylate cyclase 7: ADCY7; adenylate cyclase 8: ADCY8; adenylate cyclase 9: ADCY9; guanylate cyclase soluble subunit alpha: GUCY1A2 (138421111), GUCY1A1 (138422429); guanylate cyclase soluble subunit beta: GUCY1B1 (138422428), 138446500; heat-stable enterotoxin receptor: GUCY2C (138437772); guanylate cyclase 2D/E: GUCY2D (138414669).
3',5'-Cyclic GMP => GMP. 3',5'-Cyclic GMP + H2O <=> GMP (R01234, EC 3.1.4.17, 3.1.4.35). Catalysed by rod cGMP-specific 3',5'-cyclic phosphodiesterase subunit alpha: PDE6A (138441430); dual 3',5'-cyclic-AMP and -GMP phosphodiesterase 11: PDE11A; calcium/calmodulin-dependent 3',5'-cyclic nucleotide phosphodiesterase: PDE1A, PDE1B, PDE1C; rod cGMP-specific 3',5'-cyclic phosphodiesterase subunit beta: PDE6B (138442241); cone cGMP-specific 3',5'-cyclic phosphodiesterase subunit alpha': PDE6C (138427645); retinal rod rhodopsin-sensitive cGMP 3',5'-cyclic phosphodiesterase subunit delta: PDE6D (138434269); retinal rod rhodopsin-sensitive cGMP 3',5'-cyclic phosphodiesterase subunit gamma: PDE6G (138415328); retinal cone rhodopsin-sensitive cGMP 3',5'-cyclic phosphodiesterase subunit gamma: PDE6H (138437769); high affinity cGMP-specific 3',5'-cyclic phosphodiesterase 9: PDE9A (138436138); cGMP-specific 3',5'-cyclic phosphodiesterase: PDE5A (138442272); cGMP-dependent 3',5'-cyclic phosphodiesterase: PDE2A; cAMP and cAMP-inhibited cGMP 3',5'-cyclic phosphodiesterase 10: PDE10A.
GTP => P1,P4-Bis(5'-guanosyl) tetraphosphate. P1,P4-Bis(5'-guanosyl) tetraphosphate + H2O <=> GTP + GMP (R01232, EC 3.6.1.17). Catalysed by bis(5'-nucleosidyl)-tetraphosphatase: NUDT2.
P1,P3-Bis(5'-adenosyl) triphosphate => ADP. P1,P3-Bis(5'-adenosyl) triphosphate + H2O <=> ADP + AMP (R00187, EC 3.6.1.29). Catalysed by bis(5'-adenosyl)-triphosphatase: FHIT (138424148); ectonucleotide pyrophosphatase/phosphodiesterase family member 4: ENPP4 (138425715).
ITP => IDP. ITP + H2O <=> IDP + Orthophosphate (R00719, EC 3.6.1.5). Catalysed by apyrase: ENTPD3, ENTPD8.
IDP <=> ITP. ATP + IDP <=> ADP + ITP (R00722, EC 2.7.4.6). Catalysed by nucleoside-diphosphate kinase: NME7, NME6, NME4, NME3, NME2, 138447549.
IDP => IMP. IDP + H2O <=> IMP + Orthophosphate (R00961, EC 3.6.1.5, 3.6.1.6, 3.6.1.64). Catalysed by apyrase: ENTPD3, ENTPD8; ectonucleoside triphosphate diphosphohydrolase 5/6: ENTPD6, ENTPD5; soluble calcium-activated nucleotidase 1: CANT1; ectonucleoside triphosphate diphosphohydrolase 4: ENTPD4; U8 snoRNA-decapping enzyme: NUDT16 (138435914).
ADP-ribose => D-Ribose 5-phosphate. ADP-ribose + H2O <=> AMP + D-Ribose 5-phosphate (R01054, EC 3.6.1.13, 3.6.1.53). Catalysed by manganese-dependent ADP-ribose/CDP-alcohol diphosphatase: ADPRM (138447518); ADP-ribose diphosphatase / 8-oxo-dGDP phosphatase / ADP-D-ribose pyrophosphorylase: NUDT5 (138417347); ADP-ribose diphosphatase: NUDT9 (138442723).
alpha-D-Ribose 1-phosphate <=> D-Ribose 5-phosphate (R01057, EC 5.4.2.2). Catalysed by phosphoglucomutase: PGM1 (138442298).
P1,P4-Bis(5'-xanthosyl) tetraphosphate => XTP. P1,P4-Bis(5'-xanthosyl) tetraphosphate + H2O <=> XTP + Xanthosine 5'-phosphate (R02805, EC 3.6.1.17). Catalysed by bis(5'-nucleosidyl)-tetraphosphatase: NUDT2.
dIDP <=> dITP. ATP + dIDP <=> ADP + dITP (R03530, EC 2.7.4.6). Catalysed by nucleoside-diphosphate kinase: NME7, NME6, NME4, NME3, NME2, 138447549.
dIDP => 2'-Deoxyinosine 5'-phosphate. dIDP + H2O <=> 2'-Deoxyinosine 5'-phosphate + Orthophosphate (R10235, EC 3.6.1.64). Catalysed by U8 snoRNA-decapping enzyme: NUDT16.

[Modules complete in this genome]
De novo purine biosynthesis, PRPP + glutamine => IMP (M00048)
Adenine ribonucleotide biosynthesis, IMP => ADP,ATP (M00049)
Deoxyribonucleotide biosynthesis, ADP/GDP/CDP/UDP => dATP/dGTP/dCTP/dUTP (M00053)
PRPP biosynthesis, ribose-5P => PRPP (M00005)
